Organism: Avicennia marina
Source: MapMan bin assignment (PLAZA 5.0)

Genes assigned to this bin (1):
- MSTRG.8177

MapMan bin: Secondary metabolism > terpenoids > carotenoid biosynthesis > xanthophylls > violaxanthin de-epoxidase (VDE)
Identifier: 9.1.6.2.2
Parent bin: Secondary metabolism > terpenoids > carotenoid biosynthesis > xanthophylls
